Protein biosynthesis > ribosome biogenesis > rRNA biosynthesis > post-transcriptional rRNA modification > pseudouridylation > H/ACA small nucleolar ribonucleoprotein (snoRNP) rRNA pseudouridylation complex > core component Gar1
Lotus japonicus, MapMan bin assignment (PLAZA 5.0)

Identifier: 17.1.1.2.2.1.2
Parent bin: Protein biosynthesis > ribosome biogenesis > rRNA biosynthesis > post-transcriptional rRNA modification > pseudouridylation > H/ACA small nucleolar ribonucleoprotein (snoRNP) rRNA pseudouridylation complex

Genes assigned to this bin (1):
- Lj1g0021266
